A KEGG organism pathway
Organism: Pteronotus mesoamericanus (Parnell's mustached bat) (Eukaryotes > Animals > Mammals > Chiroptera)
The steps and any description are KEGG's general ones. This genome's genes are matched to them by orthology.

[Interactions and regulation (reference wiring, genes placed by orthology)]
- Leukotriene B4/8(S)-HETE activates PPARA by phosphorylation.
- 9-cis-Retinoic acid activates RXRA/RXRB/RXRG by phosphorylation.
- The complex of PPARA + RXRA/RXRB/RXRG induces expression of HMGCS2/HMGCS1, APOA1, APOA5, PLTP, ME1/ME3, SCD/SCD5, FADS2, 129084150 [CYP7A1], 129087561 [CYP8B1], NR1H3, DBI/129070159 [DBI], FABP1, SLC27A1/SLC27A4, LPL, ACSL1 group (ACSL1, ACSL6, ACSL4, ACSL5, ACSL3, ACSBG2, ACSBG1), EHHADH, 129069982 [CYP4A], ACAA1, SCP2, ACOX3/ACOX1/ACOX2, CPT1A/CPT1B/CPT1C, CPT2, ACADM and ANGPTL4.
- The complex of PPARD + RXRA/RXRB/RXRG induces expression of FABP3, CPT1A/CPT1B/CPT1C, ACADL, LPL, ACOX3/ACOX1/ACOX2, ANGPTL4, ILK, PDPK1 and UBC.
- 9(S)-HODE/13(S)-HODE activates PPARG by phosphorylation.
- The complex of PPARG + RXRA/RXRB/RXRG induces expression of SCD/SCD5, NR1H3, 129080340 [CYP27A1], SLC27A1/SLC27A4, CD36, LPL, OLR1, ACSL1 group, CPT1A/CPT1B/CPT1C, ANGPTL4, PLIN1 group (PLIN1, PLIN2, PLIN4, PLIN5), 129087908 [FABP4], ADIPOQ, SORBS1, MMP1, PCK1/PCK2, AQP7 and GK/GK2/129085192 [glpK].

[Genes]
- FABP2 (129061373): fatty acid-binding protein, intestinal [K08751]
- ACSBG2 (129061453): long-chain-fatty-acid--CoA ligase ACSBG2 [K15013; EC 6.2.1.3]
- FADS2 (129062749): acyl-CoA 6-desaturase [K10226; EC 1.14.19.3]
- CD36 (129063347): platelet glycoprotein 4 [K06259]
- HMGCS2 (129063671): hydroxymethylglutaryl-CoA synthase, mitochondrial [K01641; EC 2.3.3.10]
- SLC27A2 (129064256): long-chain fatty acid transport protein 2 [K08746; EC 6.2.1.-, 6.2.1.3]
- ACSL1 (129064888): long-chain-fatty-acid--CoA ligase 1 isoform X1 [K01897; EC 6.2.1.3]
- GK (129065282): glycerol kinase isoform X1 [K00864; EC 2.7.1.30]
- ACADM (129065619): medium-chain specific acyl-CoA dehydrogenase, mitochondrial [K00249; EC 1.3.8.7]
- SLC27A5 (129066277): long-chain fatty acid transport protein 5 [K08748; EC 6.2.1.7]
- FABP6 (129066359): gastrotropin [K08755]
- ACSL6 (129066700): long-chain-fatty-acid--CoA ligase 6 [K01897; EC 6.2.1.3]
- FABP7 (129067195): fatty acid-binding protein, brain [K08756]
- RXRB (129067366): retinoic acid receptor RXR-beta isoform X1 [K08525]
- PPARD (129067405): peroxisome proliferator-activated receptor delta [K04504]
- ME1 (129067602): NADP-dependent malic enzyme [K00029; EC 1.1.1.40]
- CPT1B (129068306): carnitine O-palmitoyltransferase 1, muscle isoform [K19523; EC 2.3.1.21]
- CPT1A (129068527): carnitine O-palmitoyltransferase 1, liver isoform [K08765; EC 2.3.1.21]
- FABP3 (129069253): fatty acid-binding protein, heart [K08752]
- 129069982: long-chain fatty acid omega-monooxygenase [K07425; EC 1.14.14.80]
- 129070159: diazepam-binding inhibitor (GABA receptor modulator, acyl-CoA-binding protein) [K08762]
- SCP2 (129070305): sterol carrier protein 2 [K08764; EC 2.3.1.176]
- CPT2 (129070312): carnitine O-palmitoyltransferase 2, mitochondrial [K08766; EC 2.3.1.21]
- PCK1 (129070603): phosphoenolpyruvate carboxykinase, cytosolic [GTP] [K01596; EC 4.1.1.32]
- PLTP (129070653): phospholipid transfer protein [K08761]
- DBI (129071667): acyl-CoA-binding protein [K08762]
- HMGCS1 (129071954): hydroxymethylglutaryl-CoA synthase, cytoplasmic [K01641; EC 2.3.3.10]
- FABP1 (129072133): fatty acid-binding protein, liver [K08750]
- ME3 (129072806): NADP-dependent malic enzyme, mitochondrial isoform X1 [K00029; EC 1.1.1.40]
- PLIN1 (129073888): perilipin-1 [K08768]
- 129074084: fatty acid-binding protein 5, epidermal [K08754]
- PCK2 (129074148): phosphoenolpyruvate carboxykinase [GTP], mitochondrial [K01596; EC 4.1.1.32]
- SLC27A1 (129074962): long-chain fatty acid transport protein 1 [K08745; EC 6.2.1.-]
- LPL (129075003): lipoprotein lipase isoform X1 [K01059; EC 3.1.1.34]
- ACSL4 (129076184): long-chain-fatty-acid--CoA ligase 4 isoform X1 [K01897; EC 6.2.1.3]
- ILK (129076407): integrin-linked protein kinase [K06272; EC 2.7.11.1]
- SORBS1 (129077063): sorbin and SH3 domain-containing protein 1 isoform X1 [K06086]
- SCD (129077116): stearoyl-CoA desaturase [K00507; EC 1.14.19.1]
- ACSL5 (129077179): long-chain-fatty-acid--CoA ligase 5 isoform X1 [K01897; EC 6.2.1.3]
- ACOX3 (129077504): peroxisomal acyl-coenzyme A oxidase 3 [K00232; EC 1.3.3.6]
- SCD5 (129077780): stearoyl-CoA desaturase 5 [K00507; EC 1.14.19.1]
- PPARA (129077896): peroxisome proliferator-activated receptor alpha isoform X1 [K07294]
- PLIN4 (129078162): perilipin-4 isoform X1 [K20254]
- PLIN5 (129078164): perilipin-5 [K20255]
- AQP7 (129078208): aquaporin-7 isoform X1 [K08771]
- PLIN2 (129078344): perilipin-2 isoform X1 [K17284]
- 129078355: fatty acid-binding protein 5, epidermal [K08754]
- ANGPTL4 (129078544): angiopoietin-related protein 4 [K08767]
- RXRA (129079171): retinoic acid receptor RXR-alpha isoform X1 [K08524]
- SLC27A4 (129079237): long-chain fatty acid transport protein 4 [K08745; EC 6.2.1.-]
- EHHADH (129079845): peroxisomal bifunctional enzyme [K07514; EC 4.2.1.17, 1.1.1.35, 5.3.3.8]
- ADIPOQ (129079867): adiponectin [K07296]
- ACSL3 (129080311): fatty acid CoA ligase Acsl3 [K01897; EC 6.2.1.3]
- 129080340: cholestanetriol 26-monooxygenase [K00488; EC 1.14.15.15]
- ACADL (129080376): long-chain specific acyl-CoA dehydrogenase, mitochondrial [K00255; EC 1.3.8.8]
- NR1H3 (129081432): oxysterols receptor LXR-alpha isoform X1 [K08536]
- RXRG (129082073): retinoic acid receptor RXR-gamma [K08526]
- ACSBG1 (129082605): long-chain-fatty-acid--CoA ligase ACSBG1 [K15013; EC 6.2.1.3]
- CPT1C (129082808): carnitine O-palmitoyltransferase 1, brain isoform isoform X1 [K19524; EC 2.3.1.21]
- SLC27A6 (129083473): LOW QUALITY PROTEIN: long-chain fatty acid transport protein 6 [K08749]
- PDPK1 (129083615): 3-phosphoinositide-dependent protein kinase 1 isoform X1 [K06276; EC 2.7.11.1]
- GK2 (129084083): glycerol kinase 2 [K00864; EC 2.7.1.30]
- 129084150: cholesterol 7alpha-monooxygenase [K00489; EC 1.14.14.23]
- OLR1 (129084747): oxidized low-density lipoprotein receptor 1 isoform X1 [K08763]
- 129085192: glycerol kinase-like [K00864; EC 2.7.1.30]
- APOA5 (129085910): apolipoprotein A-V [K09025]
- APOA1 (129086040): apolipoprotein A-I [K08757]
- MMP1 (129086095): interstitial collagenase [K01388; EC 3.4.24.7]
- ACOX1 (129086569): peroxisomal acyl-coenzyme A oxidase 1 [K00232; EC 1.3.3.6]
- UBC (129087151): LOW QUALITY PROTEIN: polyubiquitin-C [K08770]
- 129087561: sterol 12-alpha-hydroxylase [K07431; EC 1.14.14.139]
- 129087908: fatty acid-binding protein 4, adipocyte [K08753]
- ACAA1 (129087934): 3-ketoacyl-CoA thiolase, peroxisomal [K07513; EC 2.3.1.16]
- PPARG (129088213): peroxisome proliferator-activated receptor gamma isoform X1 [K08530]
- ACOX2 (129088225): peroxisomal acyl-coenzyme A oxidase 2 [K10214; EC 1.17.99.3]
- FABP5 (129088382): fatty acid-binding protein 5 [K08754]

[Compounds on the reference map, across all species]
Leukotriene B4; 13(S)-HODE; 9(S)-HODE; 8(S)-HETE; 9-cis-Retinoic acid

The pathway described above: PPAR signaling pathway - Pteronotus mesoamericanus (Parnell's mustached bat)
KEGG pathway ppam03320
Class: Organismal Systems > Endocrine system

Peroxisome proliferator-activated receptors (PPARs) are nuclear hormone receptors that are activated by fatty acids and their derivatives. PPAR has three subtypes (PPARalpha, beta/delta, and gamma) showing different expression patterns in vertebrates. Each of them is encoded in a separate gene and binds fatty acids and eicosanoids. PPARalpha plays a role in the clearance of circulating or cellular lipids via the regulation of gene expression involved in lipid metabolism in liver and skeletal muscle. PPARbeta/delta is involved in lipid oxidation and cell proliferation. PPARgamma promotes adipocyte differentiation to enhance blood glucose uptake.

[Related pathways]
- Fatty acid degradation; Primary bile acid biosynthesis; Glycerophospholipid metabolism; Adipocytokine signaling pathway
